Organism: Bambusicola thoracicus. Proteins placed by automatic annotation (unreviewed entries).

Other members. Genes: CIB84_009781 (A0A2P4SQS5), CIB84_006655 (A0A2P4SZR8), CIB84_006299 (A0A2P4T0R1)

Pathway: glycogen metabolism (glycan biosynthesis) in Bambusicola thoracicus.
